A KEGG organism pathway
Organism: Vibrio ziniensis (Prokaryotes > Bacteria > other Gammaproteobacteria > Vibrio)
The steps and any description are KEGG's general ones. This genome's genes are matched to them by orthology.
Only part of this genome's gene assignments is listed here.

## Reaction sequence 1 (genes listed for only part of it)
(1) Sulfate <=> Adenylyl sulfate. ATP + Sulfate <=> Diphosphate + Adenylyl sulfate (R00529, EC 2.7.7.4). Catalysed by sulfate adenylyltransferase subunit 1: cysN (G5S32_01535), cysN (G5S32_13980); sulfate adenylyltransferase subunit 2: cysD (G5S32_01530), cysD (G5S32_14000).
(2) Adenylyl sulfate => 3'-Phosphoadenylyl sulfate. ATP + Adenylyl sulfate <=> ADP + 3'-Phosphoadenylyl sulfate (R00509, EC 2.7.1.25). Catalysed by adenylylsulfate kinase: cysC (G5S32_01540), cysC (G5S32_13990).
(3) 3'-Phosphoadenylyl sulfate => Sulfite. Reaction R02021.
(4) Sulfite <=> Hydrogen sulfide. Hydrogen sulfide + 3 NADP+ + 3 H2O <=> Sulfite + 3 NADPH + 3 H+ (R00858, EC 1.8.1.2). Catalysed by sulfite reductase (NADPH) hemoprotein beta-component: cysI (G5S32_13125).

## Reaction sequence 2
(1) L-Serine => O-Acetyl-L-serine. L-Serine + Acetyl-CoA <=> O-Acetyl-L-serine + CoA (R00586, EC 2.3.1.30). Catalysed by serine O-acetyltransferase: cysE (G5S32_01120).
(2) O-Acetyl-L-serine + Hydrogen sulfide => L-Cysteine. O-Acetyl-L-serine + Hydrogen sulfide <=> L-Cysteine + Acetate (R00897, EC 2.5.1.47). Catalysed by cysteine synthase: cysK (G5S32_03980).

## Further reactions
* 3'-Phosphoadenylyl sulfate => Adenylyl sulfate. 3'-Phosphoadenylyl sulfate + H2O <=> Adenylyl sulfate + Orthophosphate (R00508, EC 3.1.3.7). Catalysed by 3'(2'), 5'-bisphosphate nucleotidase: cysQ (G5S32_00755).
* O-Succinyl-L-homoserine + Hydrogen sulfide => Succinate + L-Homocysteine. O-Succinyl-L-homoserine + Hydrogen sulfide <=> L-Homocysteine + Succinate (R01288, EC 2.5.1.48). Catalysed by cystathionine gamma-synthase: G5S32_00940.
* Dimethyl sulfoxide => Dimethyl sulfide. Dimethyl sulfide + Menaquinone + H2O <=> Dimethyl sulfoxide + Menaquinol (R09501, EC 1.8.5.3). Catalysed by anaerobic dimethyl sulfoxide reductase subunit B: dmsB (G5S32_21180); anaerobic dimethyl sulfoxide reductase subunit C: G5S32_21175.
* Thiosulfate => Sulfite. Thiosulfate + Cyanide ion <=> Sulfite + Thiocyanate (R01931, EC 2.8.1.1). Catalysed by thiosulfate sulfurtransferase: glpE (G5S32_00505).
* L-Homoserine => O-Succinyl-L-homoserine. Succinyl-CoA + L-Homoserine <=> CoA + O-Succinyl-L-homoserine (R01777, EC 2.3.1.46). Catalysed by homoserine O-succinyltransferase/O-acetyltransferase: metA (G5S32_06130).

## Other genes on the map
* G5S32_12215: sulfate/molybdate ABC transporter ATP-binding protein [K02045; EC 7.3.2.3]
* cysT (G5S32_12225): sulfate/thiosulfate ABC transporter permease CysT [K02046]
* cysW (G5S32_12220): sulfate ABC transporter permease subunit CysW [K02047]
* G5S32_12230: sulfate ABC transporter substrate-binding protein [K02048]

This pathway is Sulfur metabolism - Vibrio ziniensis.
KEGG pathway vzi00920
Class: Metabolism > Energy metabolism

Sulfur is an essential element for life and the metabolism of organic sulfur compounds plays an important role in the global sulfur cycle. Sulfur occurs in various oxidation states ranging from +6 in sulfate to -2 in sulfide (H2S). Sulfate reduction can occur in both an energy consuming assimilatory pathway and an energy producing dissimilatory pathway. The assimilatory pathway, which is found in a wide range of organisms, produces reduced sulfur compounds for the biosynthesis of S-containing amino acids and does not lead to direct excretion of sulfide. In the dissimilatory pathway, which is restricted to obligatory anaerobic bacterial and archaeal lineages, sulfate (or sulfur) is the terminal electron acceptor of the respiratory chain producing large quantities of inorganic sulfide. Both pathways start from the activation of sulfate by reaction with ATP to form adenylyl sulfate (APS). In the assimilatory pathway APS is converted to 3'-phosphoadenylyl sulfate (PAPS) and then reduced to sulfite, and sulfite is further reduced to sulfide by the assimilatory sulfite reductase. In the dissimilatory pathway APS is directly reduced to sulfite, and sulfite is further reduced to sulfide by the dissimilatory sulfite reductase. The capacity for oxidation of sulfur is quite widespread among bacteria and archaea, comprising phototrophs and chemolithoautotrophs. The SOX (sulfur-oxidation) system is a well-known sulfur oxidation pathway and is found in both photosynthetic and non-photosynthetic sulfur-oxidizing bacteria. Green sulfur bacteria and purple sulfur bacteria carry out anoxygenic photosynthesis with reduced sulfur compounds such as sulfide and elemental sulfur, as well as thiosulfate (in some species with the SOX system), as the electron donor for photoautotrophic growth. In some chemolithoautotrophic sulfur oxidizers (such as Thiobacillus denitrificans), it has been suggested that dissimilatory sulfur reduction enzymes operate in the reverse direction, forming a sulfur oxidation pathway from sulfite to APS and then to sulfate.

## Modules complete in this genome
* Cysteine biosynthesis, serine => cysteine (M00021)
* Assimilatory sulfate reduction, sulfate => H2S (M00176)
